Organism: Rattus norvegicus (translated from human by orthology)

Regulation collected from pathway and interaction resources:
Atr activates [this gene product] [ACSN, Sparser, Wang; PMID 11877377, 12535671, 12972610, 14988723, 15136767, 15459660, 15798197, 16697054, 17102137, 17116885, 17296725, 17384638, 17582221, 18550849, 18677104, 18931676, 19282663, 19622404, 19686080, 19772495, 19793801, 19847258, 20832754, 21948210, 22266823, 22615860, 22657828, 23253856, 23444773, 24089143, 24095737, 8020957, 19327579]
Chek1 (Serine/threonine-protein kinase Chk1) activates [this gene product] [ACSN, Wang; PMID 15459660, 15798197, 17102137, 17116885, 17296725, 17384638, 17582221, 18677104, 18931676, 19686080, 19793801]
Cdk1 (Cyclin-dependent kinase 1) activates [this gene product] [HPRD, PhosphoSite, SIGNOR, SPIKE, iPTMnet, phosphoELM; PMID 15367677, 18212739]
Fancb activates [this gene product] [HINT, Wang; PMID 17396147, 33686268]
Faap100 activates [this gene product] [HINT, Wang; PMID 33686268]
Signalling regulators without a cited paper, each activates [this gene product]: A6JAA9, Fancd2, Fanci, Fancl, Fancm, Tnf [Wang]
Binding partners, no direction known: A0A8I5ZWD2 [HPRD, SPIKE; PMID 16189514, 16713569]; A6J8M3 [Lit-BM-17, SPIKE; PMID 20518486]; A6KBT6 [HPRD, Lit-BM-17, SPIKE; PMID 16621732, 18212739, 20450923]; Brca2 [HINT, HPRD, Lit-BM-17, SPIKE; PMID 12915460, 16621732, 18212739, 20450923]; Cyp19a1 [HPRD, SPIKE; PMID 11756225, 16189514]; Cyp2e1 [HINT, Lit-BM-17; PMID 11756225, 14499622]; Ercc4 [SPIKE; PMID 20518486]; Ercc4l1 [SPIKE; PMID 20518486]; Fanca [BioGRID, Cui2007, HINT, HPRD, IntAct, Lit-BM-17, MPPI, SPIKE, Wang; PMID 11050007, 11161829, 11181053, 11739169, 14697762, 15192709, 19109555, 10373536, 10468606, 10567393, 10627486, 10652215, 10961856, 11063725, 11157805, 12649160, 15138265, 16621732, 17289582, 17396147, 33686268, 33961781, 37398436, 16189514, 32814053, 11167740, 11297559, 11438206, 12210728, 12239156, 12444097, 12692539, 12724401, 12973351, 15082718, 15299017, 15367677, 16720839, 17671210, 18212739, 18550849, 20347428, 20347429, 20450923, 21975120, 22343915, 22705371, 24910428, 25132264]; Fancc [Cui2007, HINT, HPRD, SPIKE, Wang; PMID 10373536, 10627486, 16189514]; Fance [Cui2007, HINT, HPRD, Lit-BM-17, MPPI, SPIKE, Wang; PMID 11157805, 12093742, 12239156, 15262960, 24451376, 17145710]; [this gene product] [HINT, Lit-BM-17, MPPI; PMID 10652215, 11157805, 15138265, 19102630]; Gabpb1l [HPRD, SPIKE; PMID 16189514, 16713569]; Hes1 [HPRD, Lit-BM-17, SPIKE, Wang; PMID 18550849]; Ushbp1 [HINT, HPRD, SPIKE; PMID 26871637, 16189514, 16713569]

Target: Fancg
Identifier: A0A0G2JWL4